# Dgke
Organism: Mus musculus (translated from human by orthology)
Evidence: text mining, prediction, high-throughput screens or automatic expansion of pathway diagrams; not curated as such by hand
Identifier: Q9R1C6
Protein name: Diacylglycerol kinase epsilon

Text-mined or predicted regulation:
1. Transcription factors without a cited paper, each regulates transcription of Dgke: Ctcf, Egr1, Gata2 [PAZAR, DoRothEA confidence D]; Esr1 [HOCOMOCO, PAZAR, DoRothEA confidence C]; Esr2 [HOCOMOCO, JASPAR, ReMap, DoRothEA confidence C]; Hes1 [ReMap, DoRothEA confidence D]; Tp53 [RegNetwork, TRED, DoRothEA confidence D]